L-kynurenine degradation in Microbulbifer marinus

Class: Amino-acid degradation. Proteins placed by automatic annotation (unreviewed entries).

Sub-pathway: L-alanine and anthranilate from L-kynurenine
Step 1 of 1: kynureninase (EC 3.7.1.3). Genes: kynU (SAMN05216562_2665, A0A1H4ABL9)
  3-hydroxy-L-kynurenine + H2O = 3-hydroxyanthranilate + L-alanine + H(+) [RHEA:25143]
  L-kynurenine + H2O = anthranilate + L-alanine + H(+) [RHEA:16813]
